Escherichia coli 13P477T

Carbohydrate-active enzymes of this genome, by CAZy family (locus or protein name [GenBank protein]).
Taxonomy ID: 562
Lineage: cellular organisms; Bacteria; Pseudomonadati; Pseudomonadota; Gammaproteobacteria; Enterobacterales; Enterobacteriaceae; Escherichia
Glycoside Hydrolases (GH) in 56 proteins; GlycosylTransferases (GT) in 39 proteins; Polysaccharide Lyases (PL) in 2 proteins; Carbohydrate Esterases (CE) in 5 proteins; Carbohydrate-Binding Modules (CBM) in 9 proteins

GH1
  BWI89_25770 [AUZ16252.1]
  BWI89_24755 [AUZ15764.1]
  BWI89_19115 [AUZ14742.1]
GH2
  BWI89_12760 (LacZ) [AUZ13625.1]
  BWI89_22630 [AUZ15387.1]
  BWI89_05950 [AUZ12428.1]
GH3
  BWI89_08495 [AUZ12868.1]
  BWI89_02555 [AUZ11832.1]
GH4
  BWI89_16620 [AUZ14304.1]
  BWI89_05325 [AUZ12314.1]
GH8
  BWI89_20205 [AUZ14944.1]
GH13
  BWI89_15930 [AUZ14177.1]
  BWI89_04315 [AUZ12129.1]
  BWI89_07435 [AUZ12680.1]
  BWI89_19940 [AUZ14897.1]
GH23
  BWI89_08130 (EmtA) [AUZ12804.1]
  BWI89_00430 [AUZ11436.1]
  BWI89_14975 [AUZ14008.1]
  BWI89_24400 [AUZ15698.1]
GH23+CBM50+CBM50
  BWI89_13835 [AUZ13801.1]
GH24
  BWI89_06305 [AUZ12487.1]
  BWI89_26175 [AUZ16021.1]
  BWI89_10495 [AUZ13230.1]
  BWI89_15250 [AUZ14058.1]
  BWI89_03910 [AUZ12059.1]
  BWI89_26500 [AUZ16286.1]
  BWI89_28135 [AUZ16548.1]
GH25
  BWI89_02710 [AUZ11862.1]
GH31
  BWI89_19465 [AUZ14805.1]
GH32
  BWI89_22800 [AUZ15414.1]
  BWI89_01375 [AUZ11610.1]
GH36
  BWI89_22790 [AUZ15412.1]
GH37
  BWI89_08080 (TreA) [AUZ12795.1]
  BWI89_20275 (TreF) [AUZ14956.1]
GH42
  BWI89_22755 [AUZ15406.1]
GH53
  BWI89_22750 [AUZ15405.1]
GH63
  BWI89_22610 [AUZ15383.1]
GH65
  BWI89_07400 [AUZ12674.1]
GH73
  BWI89_08650 (FlgJ) [AUZ12898.1]
GH77
  BWI89_20910 [AUZ15072.1]
GH102
  BWI89_25255 (fragment) [AUZ15850.1]
  BWI89_25250 [AUZ15849.1]
GH103
  BWI89_25845 [AUZ15961.1]
GH104
  BWI89_02890 [AUZ11897.1]
GH127
  BWI89_19865 [AUZ14882.1]
GH186
  BWI89_08810 (MdoG) [AUZ16115.1]
  BWI89_07075 (MdoD) [AUZ12619.1]
GHnc
  BWI89_27225 [AUZ16419.1]
  BWI89_19945 [AUZ14898.1]
  BWI89_27620 [AUZ16457.1]
  BWI89_27535 [AUZ16441.1]
  BWI89_08545 [AUZ12878.1]
GT2
  BWI89_03240 [AUZ11961.1]
  BWI89_20195 (BcsA) [AUZ14942.1]
  BWI89_03140 [AUZ11942.1]
  BWI89_01860 [AUZ11704.1]
  BWI89_12675 [AUZ13610.1]
  BWI89_03120 [AUZ11938.1]
  BWI89_03245 [AUZ11962.1]
  BWI89_19695 [AUZ14849.1]
  BWI89_08805 [AUZ12929.1]
GT4
  BWI89_19630 [AUZ14836.1]
  BWI89_03195 [AUZ11952.1]
  BWI89_03165 [AUZ11947.1]
  BWI89_03130 [AUZ11940.1]
GT5
  BWI89_20790 [AUZ15054.1]
GT8
  BWI89_19645 [AUZ14839.1]
  BWI89_19640 [AUZ14838.1]
  BWI89_19655 [AUZ14841.1]
GT9
  BWI89_19625 [AUZ14835.1]
  BWI89_19675 [AUZ14845.1]
  BWI89_19670 [AUZ14844.1]
GT19
  BWI89_13985 [AUZ13824.1]
GT20
  BWI89_04485 [AUZ12159.1]
GT25
  BWI89_03235 [AUZ11960.1]
  BWI89_19660 [AUZ14842.1]
GT26
  BWI89_18740 [AUZ14678.1]
GT28
  BWI89_14475 [AUZ13917.1]
GT30
  BWI89_19620 [AUZ14834.1]
GT35
  BWI89_20905 [AUZ15071.1]
  BWI89_20795 [AUZ15055.1]
GT51
  BWI89_00635 [AUZ11476.1]
  BWI89_21985 [AUZ15269.1]
  BWI89_14160 [AUZ13857.1]
  BWI89_21040 [AUZ15096.1]
GT56
  BWI89_18750 [AUZ14680.1]
GT83
  BWI89_01845 [AUZ11701.1]
GT119
  BWI89_11400 [AUZ13377.1]
GT120
  BWI89_18745 [AUZ14679.1]
GT121
  BWI89_19665 [AUZ14843.1]
GT129
  BWI89_03230 [AUZ11959.1]
PL9
  BWI89_13495 [AUZ13749.1]
PL22
  BWI89_13515 [AUZ13753.1]
CE8
  BWI89_10675 [AUZ13263.1]
CE9
  BWI89_22335 [AUZ15333.1]
  BWI89_11220 [AUZ13350.1]
CE11
  BWI89_14445 [AUZ13911.1]
CEnc
  BWI89_15775 [AUZ14151.1]
CBM5+CBM5+CBM5+CBM5+CBM5+GH18
  BWI89_21315 [AUZ15150.1]
CBM34+GH13
  BWI89_12475 [AUZ13573.1]
CBM48+GH13
  BWI89_20780 [AUZ15052.1]
  BWI89_20775 [AUZ15051.1]
CBM50
  BWI89_26025 [AUZ15992.1]
  BWI89_04680 [AUZ12196.1]
  BWI89_24950 [AUZ15800.1]
  BWI89_25610 (NlpD) [AUZ15918.1]